One subsystem of YL32 (AGStecher/OMM12-Resource), a genome-scale metabolic model of Enterocloster clostridioformis: 3 reactions and 19 genes.

reaction | equation | compartment | EC | gene rule | PMID
ATP phosphohydrolase (protein-secreting) | H2O + ATP → Phosphate + H+ + ADP | cytosol | 7.1.2.2, 3.6.3.14 | ((QQQ98301_1 or QQQ98646_1 or QQR00723_1) and QQR00721_1) or QQQ98159_1 or QQQ98405_1 or QQQ98717_1 or QQQ99697_1 or QQQ99743_1 or QQR01136_1 or QQR01228_1 or QQR02167_1 or QQR02175_1 or QQR02426_1 or QQR02427_1 or QQR02527_1 or QQR02756_1 or QQR03076_1 or QQR03591_1 | -
F(1)-ATPase | Phosphate [cytosol] + ADP [cytosol] + 4 H+ [extracellular space] → H2O [cytosol] + 3 H+ [cytosol] + ATP [cytosol] | several | 7.1.2.2, 3.6.3.14 | (QQQ98301_1 or QQQ98646_1 or QQR00723_1) and QQR00721_1 | -
ATP synthase (three protons for one ATP) | H2O [cytosol] + 2 H+ [cytosol] + ATP [cytosol] → Phosphate [cytosol] + ADP [cytosol] + 3 H+ [extracellular space] | several | 7.1.2.2, 3.6.3.14 | (QQQ98301_1 or QQQ98646_1 or QQR00723_1) and QQR00721_1 | -

Genes: QQQ98301_1, QQQ98646_1, QQR00723_1, QQR00721_1, QQQ98159_1, QQQ98405_1, QQQ98717_1, QQQ99697_1, QQQ99743_1, QQR01136_1, QQR01228_1, QQR02167_1, QQR02175_1, QQR02426_1, QQR02427_1, QQR02527_1, QQR02756_1, QQR03076_1, QQR03591_1

Subsystem: ATP biosynthesis